L-valine biosynthesis in Pontixanthobacter rizhaonensis

Class: Amino-acid biosynthesis. Proteins placed by automatic annotation (unreviewed entries).

Sub-pathway: L-valine from pyruvate
Step 1 of 4: acetolactate synthase (EC 2.2.1.6). Genes: ilvB (HKD42_04460, A0A848QJP8), ilvN (HKD42_04455, A0A848QKT5)
  2 pyruvate + H(+) = (2S)-2-acetolactate + CO2 [RHEA:25249]
Step 2 of 4: ketol-acid reductoisomerase (NADP(+)) (EC 1.1.1.86); ketol-acid reductoisomerase [NAD(P)(+)] (EC 1.1.1.383). Genes: ilvC (HKD42_04450, A0A848QFF4)
  (2R)-2,3-dihydroxy-3-methylbutanoate + NADP(+) = (2S)-2-acetolactate + NADPH + H(+) [RHEA:22068]
  (2R,3R)-2,3-dihydroxy-3-methylpentanoate + NADP(+) = (S)-2-ethyl-2-hydroxy-3-oxobutanoate + NADPH + H(+) [RHEA:13493]
Step 3 of 4: dihydroxy-acid dehydratase (EC 4.2.1.9). Genes: ilvD (HKD42_05755, A0A848QR24)
  (2R,3R)-2,3-dihydroxy-3-methylpentanoate = (S)-3-methyl-2-oxopentanoate + H2O [RHEA:27694]
  (2R)-2,3-dihydroxy-3-methylbutanoate = 3-methyl-2-oxobutanoate + H2O [RHEA:24809]
Step 4 of 4: branched-chain-amino-acid transaminase (EC 2.6.1.42). Genes: HKD42_07030 (A0A848QLT9)
  L-valine + 2-oxoglutarate = 3-methyl-2-oxobutanoate + L-glutamate [RHEA:24813]
  L-leucine + 2-oxoglutarate = 4-methyl-2-oxopentanoate + L-glutamate [RHEA:18321]
  L-isoleucine + 2-oxoglutarate = (S)-3-methyl-2-oxopentanoate + L-glutamate [RHEA:24801]
